Glycogen biosynthesis in Facklamia hominis CCUG 36813

Class: Glycan biosynthesis. Proteins placed by automatic annotation (unreviewed entries).

Member: glucose-1-phosphate adenylyltransferase (EC 2.7.7.27). Genes: glgC (HMPREF9706_00628, K1LWF6)
  alpha-D-glucose 1-phosphate + ATP + H(+) = ADP-alpha-D-glucose + diphosphate [RHEA:12120]
Member: starch synthase (EC 2.4.1.21). Genes: glgA (HMPREF9706_00626, K1LIH1)
  [(1->4)-alpha-D-glucosyl](n) + ADP-alpha-D-glucose = [(1->4)-alpha-D-glucosyl](n+1) + ADP + H(+) [RHEA:18189]
Other members. Genes: HMPREF9706_00629 (K1MEF6)
